Thymidylate biosynthesis in Rufibacter tibetensis 1351

Genome GCF_001310085.1 (Bacteroidota); 3 of 7 orthologous groups present.

- Dcd, dCTP deaminase (COG0717; EC 3.5.4.13): DC20_RS16525 (WP_062544841.1, 178 aa)
  dCTP + H2O + H(+) = dUTP + NH4(+)
- Dut, dUTP pyrophosphatase (dUTPase) (COG0756; EC 3.6.1.23): DC20_RS07100 (WP_062543191.1, 148 aa)
  dUTP + H2O = dUMP + diphosphate + H(+)
- ThyA, Thymidylate synthase (COG0207; EC 2.1.1.45): DC20_RS19830 (WP_062545436.1, 264 aa)
  dUMP + (6R)-5,10-methylene-5,6,7,8-tetrahydrofolate = 7,8-dihydrofolate + dTMP
Not found in this genome: NrdD (COG1328), Dut2 (COG4508), ThyX (COG1351), Tmk (COG0125)
